Nitrotoluene degradation - Desulfovibrio desulfuricans ATCC 27774
KEGG pathway dds00633
Organism: Desulfovibrio desulfuricans ATCC 27774 (Prokaryotes > Bacteria > Thermodesulfobacteriota > Desulfovibrio)
Genes are placed on KEGG's reference pathway by orthology. The organism may not use every step.
Class: Metabolism > Xenobiotics biodegradation and metabolism

[Reactions]
2,4-Diamino-6-nitrotoluene <=> 2,4-Diamino-6-hydroxylaminotoluene (R08034, EC 1.12.99.6, 1.2.7.4). Catalysed by anaerobic carbon-monoxide dehydrogenase iron sulfur subunit: Ddes_1887; anaerobic carbon-monoxide dehydrogenase catalytic subunit: Ddes_0382; hydrogenase large subunit: Ddes_0836; hydrogenase small subunit: Ddes_0837.
2,4-Diamino-6-hydroxylaminotoluene <=> 2,4,6-Triaminotoluene (R08035, EC 1.8.1.22). Catalysed by dissimilatory sulfite reductase alpha subunit: Ddes_0921, Ddes_2295; dissimilatory sulfite reductase beta subunit: Ddes_0920, Ddes_2294.
